Thiamine diphosphate biosynthesis in Pilibacter termitis

Class: Cofactor biosynthesis. Proteins placed by automatic annotation (unreviewed entries).

Sub-pathway: 4-methyl-5-(2-phosphoethyl)-thiazole from 5-(2-hydroxyethyl)-4-methylthiazole
Step 1 of 1: hydroxyethylthiazole kinase (EC 2.7.1.50). Genes: thiM (SAMN02745116_00524, A0A1T4L3S6)
  5-(2-hydroxyethyl)-4-methylthiazole + ATP = 4-methyl-5-(2-phosphooxyethyl)-thiazole + ADP + H(+) [RHEA:24212]

Sub-pathway: thiamine phosphate from 4-amino-2-methyl-5-diphosphomethylpyrimidine and 4-methyl-5-(2-phosphoethyl)-thiazole
Step 1 of 1: thiamine phosphate synthase (EC 2.5.1.3). Genes: thiE (SAMN02745116_00525, A0A1T4L3K8)
  4-methyl-5-(2-phosphooxyethyl)-thiazole + 4-amino-2-methyl-5-(diphosphooxymethyl)pyrimidine + H(+) = thiamine phosphate + diphosphate [RHEA:22328]
  2-(2-carboxy-4-methylthiazol-5-yl)ethyl phosphate + 4-amino-2-methyl-5-(diphosphooxymethyl)pyrimidine + 2 H(+) = thiamine phosphate + CO2 + diphosphate [RHEA:47848]
  2-[(2R,5Z)-2-carboxy-4-methylthiazol-5(2H)-ylidene]ethyl phosphate + 4-amino-2-methyl-5-(diphosphooxymethyl)pyrimidine + 2 H(+) = thiamine phosphate + CO2 + diphosphate [RHEA:47844]

Not placed at a step:
Member: tRNA uracil 4-sulfurtransferase (EC 2.8.1.4). Genes: thiI (SAMN02745116_00860, A0A1T4LYQ7)
  [ThiI sulfur-carrier protein]-S-sulfanyl-L-cysteine + a uridine in tRNA + 2 reduced [2Fe-2S]-[ferredoxin] + ATP + H(+) = [ThiI sulfur-carrier protein]-L-cysteine + a 4-thiouridine in tRNA + 2 oxidized [2Fe-2S]-[ferredoxin] + AMP + diphosphate [RHEA:24176]
  [ThiS sulfur-carrier protein]-C-terminal Gly-Gly-AMP + S-sulfanyl-L-cysteinyl-[cysteine desulfurase] + AH2 = [ThiS sulfur-carrier protein]-C-terminal-Gly-aminoethanethioate + L-cysteinyl-[cysteine desulfurase] + A + AMP + 2 H(+) [RHEA:43340]
Member: aminopyrimidine aminohydrolase (EC 3.5.99.2). Genes: SAMN02745116_00526 (A0A1T4L3P7)
  4-amino-5-aminomethyl-2-methylpyrimidine + H2O = 4-amino-5-hydroxymethyl-2-methylpyrimidine + NH4(+) [RHEA:31799]
  thiamine + H2O = 5-(2-hydroxyethyl)-4-methylthiazole + 4-amino-5-hydroxymethyl-2-methylpyrimidine + H(+) [RHEA:17509]
